Organism: Homo sapiens

Predicted complexes listed under this subunit:
1. [this subunit], OR2T12 [hu.MAP3]

Subunit: OR2T33